A KEGG organism pathway
Organism: Qipengyuania spongiae (Prokaryotes > Bacteria > Alphaproteobacteria > Qipengyuania)
Genes are placed on KEGG's reference pathway by orthology. The organism may not use every step.

## Reactions
* 5-Fluoromuconolactone => 2-Maleylacetate. 5-Fluoromuconolactone + H2O <=> 2-Maleylacetate + Hydrofluoric acid (R08120, EC 3.1.1.45). Catalysed by carboxymethylenebutenolidase: L1F33_03215.
* 4-Fluoromuconolactone => 2-Maleylacetate. 4-Fluoromuconolactone + H2O <=> 2-Maleylacetate + Hydrofluoric acid (R08121, EC 3.1.1.45). Catalysed by carboxymethylenebutenolidase: L1F33_03215.

This pathway is Fluorobenzoate degradation - Qipengyuania spongiae.
KEGG pathway qsp00364
Class: Metabolism > Xenobiotics biodegradation and metabolism
